# Coenzyme metabolism > S-adenosyl methionine (SAM) cycle

Organism: Capsicum annuum
Source: MapMan bin assignment (PLAZA 5.0)

Coenzyme metabolism > S-adenosyl methionine (SAM) cycle > S-adenosyl methionine synthetase (4):
CAN.G1374.18, CAN.G900.24, CAN.G484.85, CAN.G488.13

Coenzyme metabolism > S-adenosyl methionine (SAM) cycle > S-adenosyl homocysteine hydrolase (4):
CAN.G1565.25, CAN.G1155.36, CAN.G767.14, CAN.G1155.37

Identifier: 7.3
Parent bin: Coenzyme metabolism
Child terms with annotated genes: Coenzyme metabolism > S-adenosyl methionine (SAM) cycle > S-adenosyl methionine synthetase (4); Coenzyme metabolism > S-adenosyl methionine (SAM) cycle > S-adenosyl homocysteine hydrolase (4)
